Transport reactions in Danio rerio (part 17 of 23)
Subsystem of Zebrafish-GEM, a genome-scale metabolic model of Danio rerio, version 2.1.0. It holds 3972 reactions and 510 genes.

2728. transport of EPA (cytosol to nucleus) (MAR02564)
   EPA [cytosol] <=> EPA [nucleus]

2729. transport of EPA (cytosol to endoplasmic reticulum) (MAR02569)
   EPA [cytosol] <=> EPA [endoplasmic reticulum]

2730. transport of EPA (cytosol to peroxisome) (MAR02575)
   EPA [cytosol] <=> EPA [peroxisome]

2731. prostaglandin-endoperoxide synthase (EPA) (MAR02585), EC 1.14.99.1
   EPA + H+ + NADPH + O2 => (18R)-HEPE + H2O + NADP+  (cytosol)
   Genes: ptgs2b or ptgs1

2732. Transport (ATP-Dependent) into Extracellular Space (MAR11792), EC 7.6.2.2
   (18R)-HEPE [cytosol] + ATP [cytosol] + H2O [cytosol] => (18R)-HEPE [extracellular] + ADP [cytosol] + H+ [cytosol] + Pi [cytosol]
   Genes: abcc1 or abcc4
   Evidence: PMID 18353444, 23945567

2733. transport of gamma-linolenate (cytosol to lysosome) (MAR09775)
   gamma-linolenate [lysosome] => gamma-linolenate [cytosol]

2734. transport of heneicosanoic acid (cytosol to lysosome) (MAR09776)
   heneicosanoic acid [lysosome] => heneicosanoic acid [cytosol]

2735. transport of heneicosanoic acid (cytosol to extracellular) (MAR00311)
   ATP [cytosol] + H2O [cytosol] + heneicosanoic acid [cytosol] => ADP [cytosol] + H+ [cytosol] + heneicosanoic acid [extracellular] + Pi [cytosol]

2736. transport of heneicosanoic acid (cytosol to extracellular) (MAR00308)
   heneicosanoic acid [extracellular] => heneicosanoic acid [cytosol]
   Genes: slc27a6 or fabp3 or slc27a1a or cd36 or fabp2 or fabp1a or fabp7a or fabp4a or slc27a4 or fabp6 or fabp4b

2737. transport of lauric acid (cytosol to lysosome) (MAR09777)
   lauric acid [lysosome] => lauric acid [cytosol]

2738. transport of lauric acid (cytosol to extracellular) (MAR00190)
   ATP [cytosol] + H2O [cytosol] + lauric acid [cytosol] => ADP [cytosol] + H+ [cytosol] + lauric acid [extracellular] + Pi [cytosol]
   Genes: nae1 or ap1g1 or ca5a
   Evidence: PMID 16858612

2739. transport of lauric acid (cytosol to extracellular) (MAR00187)
   lauric acid [extracellular] => lauric acid [cytosol]
   Genes: slc27a6 or fabp3 or slc27a1a or cd36 or fabp2 or fabp1a or fabp7a or fabp4a or slc27a4 or fabp6 or fabp4b
   Evidence: PMID 12856180, 12883891, 11023036, 1554704, 18021224, 4553030, 793184, 8725559, 8781017, 12739169

2740. transport of lignocerate (cytosol to lysosome) (MAR09778)
   lignocerate [lysosome] => lignocerate [cytosol]

2741. transport of lignocerate (cytosol to extracellular) (MAR00335)
   ATP [cytosol] + H2O [cytosol] + lignocerate [cytosol] => ADP [cytosol] + H+ [cytosol] + lignocerate [extracellular] + Pi [cytosol]
   Evidence: PMID 16858612

2742. transport of lignocerate (cytosol to extracellular) (MAR00330)
   lignocerate [extracellular] => lignocerate [cytosol]
   Genes: slc27a6 or fabp3 or slc27a1a or cd36 or fabp2 or fabp1a or fabp7a or fabp4a or slc27a4 or fabp6 or fabp4b
   Evidence: PMID 12856180, 12883891, 11023036, 1554704, 18021224, 4553030, 793184, 8725559, 8781017, 12739169

2743. transport of lignocerate (cytosol to extracellular) (MAR08946), EC 6.2.1.-
   lignocerate [extracellular] + Na+ [extracellular] => lignocerate [cytosol] + Na+ [cytosol]
   Genes: slc27a6 or slc27a4

2744. Lignocerate Transport by FATP (MAR09894)
   ATP [cytosol] + CoA [cytosol] + lignocerate [extracellular] => AMP [cytosol] + PPi [cytosol] + tetracosanoyl-CoA [cytosol]
   Genes: slc27a1a or slc27a2b

2745. transport of tetracosanoyl-CoA (cytosol to peroxisome) (MAR03019)
   tetracosanoyl-CoA [cytosol] <=> tetracosanoyl-CoA [peroxisome]
   Genes: abcd1

2746. transport of lignocericyl-CoA from cytosol to peroxisome (MAR06596)
   ATP [cytosol] + H2O [cytosol] + tetracosanoyl-CoA [cytosol] => ADP [cytosol] + H+ [cytosol] + Pi [cytosol] + tetracosanoyl-CoA [peroxisome]
   Genes: abcd1
   Evidence: PMID 17039367, 11248239, 18854420

2747. transport of linoleate (cytosol to lysosome) (MAR09779)
   linoleate [lysosome] => linoleate [cytosol]

2748. transport of linoleate (cytosol to extracellular) (MAR00399)
   ATP [cytosol] + H2O [cytosol] + linoleate [cytosol] => ADP [cytosol] + H+ [cytosol] + linoleate [extracellular] + Pi [cytosol]
   Evidence: PMID 16858612

2749. transport of linoleate (cytosol to extracellular) (MAR00396)
   linoleate [extracellular] => linoleate [cytosol]
   Genes: slc27a6 or fabp3 or slc27a1a or cd36 or fabp2 or fabp1a or fabp7a or fabp4a or slc27a4 or fabp6 or fabp4b
   Evidence: PMID 12883891, 12856180, 11023036, 1554704, 18021224, 4553030, 793184, 8725559, 8781017, 12739169

2750. Uptake of Linoleic Acid (MAR07152)
   ATP [cytosol] + CoA [cytosol] + linoleate [extracellular] => AMP [cytosol] + linoleoyl-CoA [cytosol] + PPi [cytosol]
   Genes: slc27a4
   Evidence: PMID 10518211, 20086080, 12856180, 26635907

2751. Transport Reaction (MAR02331), EC 2.3.1.15
   linoleoyl-CoA [cytosol] <=> linoleoyl-CoA [endoplasmic reticulum]
   Evidence: PMID 17466261

2752. transport of linoleoyl-CoA (cytosol to peroxisome) (MAR03013)
   ATP [cytosol] + H2O [cytosol] + linoleoyl-CoA [cytosol] => ADP [cytosol] + H+ [cytosol] + linoleoyl-CoA [peroxisome] + Pi [cytosol]
   Genes: idh3g or pdzd4 or abcd1 or pnck or srpk3 or bcap31
   Evidence: PMID 18619829

2753. transport of linolenate (cytosol to lysosome) (MAR09780)
   linolenate [lysosome] => linolenate [cytosol]

2754. transport of margaric acid (cytosol to lysosome) (MAR09781)
   margaric acid [lysosome] => margaric acid [cytosol]

2755. transport of margaric acid (cytosol to extracellular) (MAR00239)
   ATP [cytosol] + H2O [cytosol] + margaric acid [cytosol] => ADP [cytosol] + H+ [cytosol] + margaric acid [extracellular] + Pi [cytosol]

2756. transport of margaric acid (cytosol to extracellular) (MAR00236)
   margaric acid [extracellular] => margaric acid [cytosol]
   Genes: slc27a6 or fabp3 or slc27a1a or cd36 or fabp2 or fabp1a or fabp7a or fabp4a or slc27a4 or fabp6 or fabp4b

2757. transport of mead acid (cytosol to lysosome) (MAR09782)
   mead acid [lysosome] => mead acid [cytosol]

2758. transport of mead acid (cytosol to extracellular) (MAR00307)
   ATP [cytosol] + H2O [cytosol] + mead acid [cytosol] => ADP [cytosol] + H+ [cytosol] + mead acid [extracellular] + Pi [cytosol]

2759. transport of mead acid (cytosol to extracellular) (MAR00304)
   mead acid [extracellular] => mead acid [cytosol]
   Genes: slc27a6 or fabp3 or slc27a1a or cd36 or fabp2 or fabp1a or fabp7a or fabp4a or slc27a4 or fabp6 or fabp4b

2760. transport of myristic acid (cytosol to lysosome) (MAR09783)
   myristic acid [lysosome] => myristic acid [cytosol]

2761. transport of myristic acid (cytosol to extracellular) (MAR00198)
   ATP [cytosol] + H2O [cytosol] + myristic acid [cytosol] => ADP [cytosol] + H+ [cytosol] + myristic acid [extracellular] + Pi [cytosol]
   Evidence: PMID 16858612

2762. transport of myristic acid (cytosol to extracellular) (MAR00195)
   myristic acid [extracellular] => myristic acid [cytosol]
   Genes: slc27a6 or fabp3 or slc27a1a or cd36 or fabp2 or fabp1a or fabp7a or fabp4a or slc27a4 or fabp6 or fabp4b
   Evidence: PMID 12856180, 12883891, 11023036, 1554704, 18021224, 4553030, 793184, 8725559, 8781017, 12739169

2763. Uptake of Hexadecanoate (MAR08996)
   ATP [cytosol] + CoA [cytosol] + myristic acid [extracellular] => AMP [cytosol] + myristoyl-CoA [cytosol] + PPi [cytosol]
   Evidence: PMID 10518211, 20086080, 12856180, 26635907

2764. transport of nervonic acid (cytosol to lysosome) (MAR09784)
   nervonic acid [lysosome] => nervonic acid [cytosol]

2765. transport of nervonic acid (cytosol to extracellular) (MAR00339)
   ATP [cytosol] + H2O [cytosol] + nervonic acid [cytosol] => ADP [cytosol] + H+ [cytosol] + nervonic acid [extracellular] + Pi [cytosol]

2766. transport of nervonic acid (cytosol to extracellular) (MAR00336)
   nervonic acid [extracellular] => nervonic acid [cytosol]
   Genes: slc27a6 or fabp3 or slc27a1a or cd36 or fabp2 or fabp1a or fabp7a or fabp4a or slc27a4 or fabp6 or fabp4b

2767. transport of nervonic acid (cytosol to extracellular) (MAR08947), EC 6.2.1.-
   Na+ [extracellular] + nervonic acid [extracellular] => Na+ [cytosol] + nervonic acid [cytosol]
   Genes: slc27a6 or slc27a1a or slc27a4

2768. Transport of 15-Tetracosenoate, Diffusion (MAR11581)
   ATP [cytosol] + H2O [cytosol] + nervonic acid [extracellular] => ADP [cytosol] + H+ [cytosol] + nervonic acid [cytosol] + Pi [cytosol]
   Genes: slc27a2b or slc27a6 or slc27a1a or slc27a4
   Evidence: PMID 16868315, 17901542, 16357361, 17495600

2769. transport of nonadecylic acid (cytosol to lysosome) (MAR09785)
   nonadecylic acid [lysosome] => nonadecylic acid [cytosol]

2770. transport of nonadecylic acid (cytosol to extracellular) (MAR00281)
   ATP [cytosol] + H2O [cytosol] + nonadecylic acid [cytosol] => ADP [cytosol] + H+ [cytosol] + nonadecylic acid [extracellular] + Pi [cytosol]
   Genes: abca1a or abca1b

2771. transport of nonadecylic acid (cytosol to extracellular) (MAR00278)
   nonadecylic acid [extracellular] => nonadecylic acid [cytosol]
   Genes: slc27a6 or fabp3 or slc27a1a or cd36 or fabp2 or fabp1a or fabp7a or fabp4a or slc27a4 or fabp6 or fabp4b

2772. transport of oleate (cytosol to lysosome) (MAR09786)
   oleate [lysosome] => oleate [cytosol]

2773. transport of oleate (cytosol to extracellular) (MAR00265)
   ATP [cytosol] + H2O [cytosol] + oleate [cytosol] => ADP [cytosol] + H+ [cytosol] + oleate [extracellular] + Pi [cytosol]
   Genes: abca1a or abca1b
   Evidence: PMID 16858612

2774. transport of oleate (cytosol to extracellular) (MAR00262)
   oleate [extracellular] => oleate [cytosol]
   Genes: slc27a6 or fabp3 or slc27a1a or cd36 or fabp2 or fabp1a or fabp7a or fabp4a or slc27a4 or fabp6 or fabp4b
   Evidence: PMID 12883891, 12856180, 11023036, 1554704, 18021224, 4553030, 793184, 8725559, 8781017, 12739169

2775. Uptake of Octadecenoate (MAR07156)
   ATP [cytosol] + CoA [cytosol] + oleate [extracellular] => AMP [cytosol] + oleoyl-CoA [cytosol] + PPi [cytosol]
   Genes: slc27a4
   Evidence: PMID 10518211, 20086080, 12856180, 26635907

2776. Fatty Acid Intracellular Transport (MAR01562)
   oleoyl-CoA [cytosol] <=> oleoyl-CoA [peroxisome]

2777. Postulated Transport Reaction (MAR02377), EC 2.3.1.86
   oleoyl-CoA [cytosol] <=> oleoyl-CoA [mitochondria]

2778. transport of oleate (cytosol to extracellular) (MAR08940), EC 6.2.1.-
   Na+ [extracellular] + oleate [extracellular] => Na+ [cytosol] + oleate [cytosol]
   Genes: slc27a6 or slc27a1a or slc27a4

2779. transport of omega-3-arachidonic acid (cytosol to lysosome) (MAR09787)
   omega-3-arachidonic acid [lysosome] => omega-3-arachidonic acid [cytosol]

2780. transport of omega-3-arachidonic acid (cytosol to extracellular) (MAR00359)
   ATP [cytosol] + H2O [cytosol] + omega-3-arachidonic acid [cytosol] => ADP [cytosol] + H+ [cytosol] + omega-3-arachidonic acid [extracellular] + Pi [cytosol]

2781. transport of omega-3-arachidonic acid (cytosol to extracellular) (MAR00356)
   omega-3-arachidonic acid [extracellular] => omega-3-arachidonic acid [cytosol]
   Genes: slc27a6 or fabp3 or slc27a1a or cd36 or fabp2 or fabp1a or fabp7a or fabp4a or slc27a4 or fabp6 or fabp4b

2782. transport of palmitate (cytosol to lysosome) (MAR09788)
   palmitate [lysosome] => palmitate [cytosol]

2783. transport of palmitolate (cytosol to lysosome) (MAR09789)
   palmitolate [lysosome] => palmitolate [cytosol]

2784. transport of pentadecylic acid (cytosol to lysosome) (MAR09790)
   pentadecylic acid [lysosome] => pentadecylic acid [cytosol]

2785. transport of pentadecylic acid (cytosol to extracellular) (MAR00215)
   ATP [cytosol] + H2O [cytosol] + pentadecylic acid [cytosol] => ADP [cytosol] + H+ [cytosol] + pentadecylic acid [extracellular] + Pi [cytosol]

2786. transport of pentadecylic acid (cytosol to extracellular) (MAR00212)
   pentadecylic acid [extracellular] => pentadecylic acid [cytosol]
   Genes: slc27a6 or fabp3 or slc27a1a or cd36 or fabp2 or fabp1a or fabp7a or fabp4a or slc27a4 or fabp6 or fabp4b

2787. transport of physeteric acid (cytosol to lysosome) (MAR09791)
   physeteric acid [lysosome] => physeteric acid [cytosol]

2788. transport of physeteric acid (cytosol to extracellular) (MAR00211)
   ATP [cytosol] + H2O [cytosol] + physeteric acid [cytosol] => ADP [cytosol] + H+ [cytosol] + physeteric acid [extracellular] + Pi [cytosol]
   Genes: abca1a or abca1b

2789. transport of physeteric acid (cytosol to extracellular) (MAR00208)
   physeteric acid [extracellular] => physeteric acid [cytosol]
   Genes: slc27a6 or fabp3 or slc27a1a or cd36 or fabp2 or fabp1a or fabp7a or fabp4a or slc27a4 or fabp6 or fabp4b

2790. transport of stearate (cytosol to lysosome) (MAR09792)
   stearate [lysosome] => stearate [cytosol]

2791. transport of stearate (cytosol to extracellular) (MAR00253)
   ATP [cytosol] + H2O [cytosol] + stearate [cytosol] => ADP [cytosol] + H+ [cytosol] + Pi [cytosol] + stearate [extracellular]
   Genes: abca1a or abca1b
   Evidence: PMID 16858612

2792. transport of stearate (cytosol to extracellular) (MAR00248)
   stearate [extracellular] => stearate [cytosol]
   Genes: slc27a6 or fabp3 or slc27a1a or cd36 or fabp2 or fabp1a or fabp7a or fabp4a or slc27a4 or fabp6 or fabp4b
   Evidence: PMID 12883891, 12856180, 11023036, 1554704, 18021224, 4553030, 793184, 8725559, 8781017, 12739169

2793. transport of stearate (cytosol to extracellular) (MAR08941), EC 6.2.1.-
   Na+ [extracellular] + stearate [extracellular] => Na+ [cytosol] + stearate [cytosol]
   Genes: slc27a1a or slc27a4

2794. Uptake of Octadecanoate (N-C18:0) (MAR08983)
   ATP [cytosol] + CoA [cytosol] + stearate [extracellular] => AMP [cytosol] + PPi [cytosol] + stearoyl-CoA [cytosol]
   Evidence: PMID 10518211, 20086080, 12856180, 26635907

2795. Fatty Acid Intracellular Transport (MAR01719), EC 2.4.3.7
   stearoyl-CoA [cytosol] <=> stearoyl-CoA [peroxisome]

2796. transport of stearoyl-CoA from cytosol to peroxisomes (MAR06812)
   ATP [cytosol] + H2O [cytosol] + stearoyl-CoA [cytosol] => ADP [cytosol] + H+ [cytosol] + Pi [cytosol] + stearoyl-CoA [peroxisome]
   Genes: abcd1
   Evidence: PMID 10856709, 9063439, 11257506

2797. transport of stearidonic acid (cytosol to lysosome) (MAR09793)
   stearidonic acid [lysosome] => stearidonic acid [cytosol]
   Genes: slc27a2b

2798. transport of stearidonic acid (cytosol to extracellular) (MAR00355)
   ATP [cytosol] + H2O [cytosol] + stearidonic acid [cytosol] => ADP [cytosol] + H+ [cytosol] + Pi [cytosol] + stearidonic acid [extracellular]

2799. transport of stearidonic acid (cytosol to extracellular) (MAR00352)
   stearidonic acid [extracellular] => stearidonic acid [cytosol]
   Genes: slc27a6 or fabp3 or slc27a1a or cd36 or fabp2 or fabp1a or fabp7a or fabp4a or slc27a4 or fabp6 or fabp4b

2800. transport of tricosanoic acid (cytosol to lysosome) (MAR09794)
   tricosanoic acid [lysosome] => tricosanoic acid [cytosol]

2801. transport of tricosanoic acid (cytosol to extracellular) (MAR00329)
   ATP [cytosol] + H2O [cytosol] + tricosanoic acid [cytosol] => ADP [cytosol] + H+ [cytosol] + Pi [cytosol] + tricosanoic acid [extracellular]
   Genes: abca1a or abca1b

2802. transport of tricosanoic acid (cytosol to extracellular) (MAR00326)
   tricosanoic acid [extracellular] => tricosanoic acid [cytosol]
   Genes: slc27a6 or fabp3 or slc27a1a or cd36 or fabp2 or fabp1a or fabp7a or fabp4a or slc27a4 or fabp6 or fabp4b

2803. transport of tridecylic acid (cytosol to lysosome) (MAR09795)
   tridecylic acid [lysosome] => tridecylic acid [cytosol]

2804. transport of tridecylic acid (cytosol to extracellular) (MAR00194)
   ATP [cytosol] + H2O [cytosol] + tridecylic acid [cytosol] => ADP [cytosol] + H+ [cytosol] + Pi [cytosol] + tridecylic acid [extracellular]
   Genes: abca1a or abca1b

2805. transport of tridecylic acid (cytosol to extracellular) (MAR00191)
   tridecylic acid [extracellular] => tridecylic acid [cytosol]
   Genes: slc27a6 or fabp3 or slc27a1a or cd36 or fabp2 or fabp1a or fabp7a or fabp4a or slc27a4 or fabp6 or fabp4b

2806. transport of ximenic acid (cytosol to lysosome) (MAR09796)
   ximenic acid [lysosome] => ximenic acid [cytosol]

2807. transport of ximenic acid (cytosol to extracellular) (MAR00347)
   ATP [cytosol] + H2O [cytosol] + ximenic acid [cytosol] => ADP [cytosol] + H+ [cytosol] + Pi [cytosol] + ximenic acid [extracellular]

2808. transport of ximenic acid (cytosol to extracellular) (MAR00344)
   ximenic acid [extracellular] => ximenic acid [cytosol]
   Genes: slc27a6 or fabp3 or slc27a1a or cd36 or fabp2 or fabp1a or fabp7a or fabp4a or slc27a4 or fabp6 or fabp4b

2809. Transport of 2-Phospho-D-Glycerate (MAR09820)
   2-phospho-D-glycerate [extracellular] <=> 2-phospho-D-glycerate [cytosol]

2810. Transport of Choline Phosphate (MAR09822)
   phosphocholine [extracellular] <=> phosphocholine [cytosol]

2811. transport of phosphocholine (cytosol to Golgi apparatus) (MAR08243)
   phosphocholine [cytosol] <=> phosphocholine [Golgi apparatus]

2812. transport of phosphocholine (cytosol to lysosome) (MAR08244)
   phosphocholine [cytosol] <=> phosphocholine [lysosome]

2813. Choline Phosphate Intracellular Transport (MAR12097)
   phosphocholine [cytosol] <=> phosphocholine [nucleus]

2814. Transport of Cystine (MAR09823)
   L-cystathionine [extracellular] <=> L-cystathionine [cytosol]

2815. transport of L-cystathionine (cytosol to mitochondria) (MAR03921)
   L-cystathionine [cytosol] <=> L-cystathionine [mitochondria]

2816. Transport of Dihydroxyacetone Phosphate (MAR09825)
   DHAP [extracellular] <=> DHAP [cytosol]

2817. transport of DHAP (cytosol to peroxisome) (MAR04393)
   DHAP [cytosol] <=> DHAP [peroxisome]
   Genes: pxmp2
   Evidence: PMID 17045662, 19352492
   Note: PXMP2 forms a non-selective pore in the peroxisomal membrane; Pxmp2-/- mice keep part of this permeability (PMID:19352492)

2818. Transport of Dimethylglycine (MAR09826)
   dimethylglycine [extracellular] <=> dimethylglycine [cytosol]

2819. transport of dimethylglycine (cytosol to mitochondria) (MAR08438)
   dimethylglycine [cytosol] <=> dimethylglycine [mitochondria]

2820. Transport of Fumarate (MAR09828)
   fumarate [extracellular] <=> fumarate [cytosol]

2821. transport of fumarate (cytosol to mitochondria) (MAR03971)
   fumarate [cytosol] + Pi [mitochondria] => fumarate [mitochondria] + Pi [cytosol]
   Genes: slc25a10b

2822. Transport of Glycerophosphocholine (MAR09829)
   sn-glycerol-3-PC [extracellular] <=> sn-glycerol-3-PC [cytosol]

2823. Transport of D-Glucuronate (MAR09830)
   glucuronate [extracellular] <=> glucuronate [cytosol]

2824. transport of glucuronate (cytosol to endoplasmic reticulum) (MAR08886)
   glucuronate [cytosol] => glucuronate [endoplasmic reticulum]

2825. transport of glucuronate (cytosol to lysosome) (MAR08887)
   glucuronate [cytosol] + H+ [cytosol] <=> glucuronate [lysosome] + H+ [lysosome]
   Genes: slc17a5

2826. Transport of Xanthine (MAR09833)
   xanthine [extracellular] <=> xanthine [cytosol]

2827. transport of xanthine (cytosol to peroxisome) (MAR04647)
   xanthine [cytosol] <=> xanthine [peroxisome]
   Genes: pxmp2
   Evidence: PMID 19352492
   Note: PXMP2 forms a non-selective pore in the peroxisomal membrane; Pxmp2-/- mice keep part of this permeability (PMID:19352492)

2828. Transport of XMP (MAR09834)
   xanthosine-5-phosphate [extracellular] <=> xanthosine-5-phosphate [cytosol]

2829. Transport of Xanthosine (MAR09835)
   xanthosine [extracellular] <=> xanthosine [cytosol]

2830. Transport of 3-Phospho-D-Glycerate (MAR09836)
   3-phospho-D-glycerate [extracellular] <=> 3-phospho-D-glycerate [cytosol]

2831. transport of 3-phospho-D-glycerate (cytosol to mitochondria) (MAR04367)
   3-phospho-D-glycerate [cytosol] <=> 3-phospho-D-glycerate [mitochondria]
   Evidence: PMID 4358819

2832. Transport of UDP-Glucuronate (MAR09837)
   UDP-glucuronate [extracellular] <=> UDP-glucuronate [cytosol]

2833. hyaluronan synthase (UDP-glucuronate) (MAR07568), EC 2.4.1.212
   UDP-glucuronate [cytosol] + UDP-N-acetylglucosamine [cytosol] => 2 H+ [cytosol] + hyaluronan biosynthesis, precursor 1 [extracellular] + 2 UDP [cytosol]
   Genes: has3 or has1 or has2

2834. hyaluronan synthase (hyaluronan biosynthesis, precursor 1) (MAR07569), EC 2.4.1.212
   hyaluronan biosynthesis, precursor 1 [extracellular] + UDP-glucuronate [cytosol] + UDP-N-acetylglucosamine [cytosol] => 2 H+ [cytosol] + hyaluronate [extracellular] + 2 UDP [cytosol]
   Genes: has3 or has1 or has2

2835. transport of hyaluronate (extracellular to lysosome) (MAR07570)
   hyaluronate [extracellular] => hyaluronate [lysosome]

2836. Transport of Glycerophosphoric Acid (MAR09839)
   sn-glycerol-3-phosphate [extracellular] <=> sn-glycerol-3-phosphate [cytosol]

2837. transport of sn-glycerol-3-phosphate (cytosol to peroxisome) (MAR05414)
   sn-glycerol-3-phosphate [cytosol] <=> sn-glycerol-3-phosphate [peroxisome]
   Genes: pxmp2
   Evidence: PMID 17045662, 19352492
   Note: PXMP2 forms a non-selective pore in the peroxisomal membrane; Pxmp2-/- mice keep part of this permeability (PMID:19352492)

2838. transport of sn-glycerol-3-phosphate (cytosol to mitochondria) (MAR06389)
   Pi [mitochondria] + sn-glycerol-3-phosphate [cytosol] => Pi [cytosol] + sn-glycerol-3-phosphate [mitochondria]
   Evidence: PMID 12811562

2839. transport of sn-glycerol-3-phosphate (cytosol to mitochondria) (MAR08891)
   sn-glycerol-3-phosphate [cytosol] => sn-glycerol-3-phosphate [mitochondria]

2840. Formation of Glycerol-3-Phosphate (MAR09958), EC 3.1.1.4
   Glycerol 2-Phosphate <=> sn-glycerol-3-phosphate  (cytosol)
   Evidence: PMID 182119, 3829393

2841. Transport of Nicotinate D-Ribonucleotide (MAR09840)
   nicotinate ribonucleotide [extracellular] <=> nicotinate ribonucleotide [cytosol]

2842. transport of nicotinate ribonucleotide (cytosol to nucleus) (MAR04275)
   nicotinate ribonucleotide [cytosol] <=> nicotinate ribonucleotide [nucleus]

2843. Transport of Orotidylic Acid (MAR09841)
   orotidine-5-phosphate [extracellular] <=> orotidine-5-phosphate [cytosol]

2844. Heme Transport by ABCg2 (MAR09899)
   ATP [cytosol] + H2O [cytosol] + heme [cytosol] => ADP [cytosol] + H+ [cytosol] + heme [extracellular] + Pi [cytosol]
   Genes: abcg2a

2845. Bile Acid Transport by ABCa8 (MAR09906)
   ATP [cytosol] + H2O [cytosol] + taurocholate [extracellular] => ADP [cytosol] + H+ [cytosol] + Pi [cytosol] + taurocholate [cytosol]
   Genes: abca5

2846. Transport of L-Arginosuccinic Acid (MAR09911)
   argininosuccinate [cytosol] => argininosuccinate [extracellular]

2847. Transport of O-Propanoylcarnitine (MAR09913)
   Na+ [cytosol] + O-propanoylcarnitine [cytosol] => Na+ [extracellular] + O-propanoylcarnitine [extracellular]
   Genes: slc22a21

2848. Transport of O-Propanoylcarnitine, Sodium Symport (MAR10367)
   O-propanoylcarnitine [cytosol] <=> O-propanoylcarnitine [extracellular]

2849. Transport of Azelaic Acid (C08261, Azelate), Extracellular (MAR09929)
   azelaic acid [cytosol] <=> azelaic acid [extracellular]

2850. Secretion of 3-Methyl-Thio-Propionate (MAR09955), EC 3.1.1.3
   3-Methyl-Thio-Propionate [cytosol] => 3-Methyl-Thio-Propionate [extracellular]
   Evidence: PMID 3899101, 3085650, 1770796, 3689352

2851. Transport of Elaidic Carnitine, Sodium Symport (MAR09957), EC 3.1.1.4
   (9E)-octadecenoylcarnitine [cytosol] + Na+ [cytosol] <=> (9E)-octadecenoylcarnitine [extracellular] + Na+ [extracellular]

2852. Transport of Elaidic Carnitine by Diffusion (MAR10178)
   (9E)-octadecenoylcarnitine [cytosol] <=> (9E)-octadecenoylcarnitine [extracellular]

2853. Transport of Phenyl Lactate (MAR09960), EC 3.1.1.4
   H+ [cytosol] + Phenyllactate [cytosol] <=> H+ [extracellular] + Phenyllactate [extracellular]

2854. Transport of 21-Hydroxypregnenolone, Active Transport (MAR09965), EC 3.1.1.4
   21-hydroxypregnenolone [cytosol] + ATP [cytosol] + H2O [cytosol] => 21-hydroxypregnenolone [extracellular] + ADP [cytosol] + H+ [cytosol] + Pi [cytosol]

2855. Transport of 21-Hydroxypregnenolone, Diffusion (MAR09966), EC 3.1.1.4
   21-hydroxypregnenolone [cytosol] <=> 21-hydroxypregnenolone [extracellular]

2856. Transport of 3- (4-Hydroxyphenyl)Lactate (MAR09968), EC 3.1.1.4
   4-hydroxyphenyllactate [cytosol] + H+ [cytosol] <=> 4-hydroxyphenyllactate [extracellular] + H+ [extracellular]

2857. transport of 3-(3-Hydroxy-Phenyl)Propionate Hydroxy... (cytosol to extracellular) (MAR09970), EC 3.1.1.4
   3-(3-Hydroxy-Phenyl)Propionate Hydroxy Derivative Glucuronide [cytosol] <=> 3-(3-Hydroxy-Phenyl)Propionate Hydroxy Derivative Glucuronide [extracellular]
   Evidence: PMID 11375750

2858. Transpot of 3-Hydroxypropionate (MAR09972), EC 3.1.1.4
   hydracrylate [cytosol] <=> hydracrylate [extracellular]

2859. Transport of 3-Methoxytyramine, Diffusion (MAR09976), EC 3.1.1.4
   3-methoxytyramine [cytosol] <=> 3-methoxytyramine [extracellular]

2860. Transport of 3-Ureidoisobutyrate, Diffusion (MAR09977), EC 3.1.1.4
   3-ureidoisobutyrate [cytosol] <=> 3-ureidoisobutyrate [extracellular]

2861. Diffusion of 4-Acetamidobutanoate (MAR09978), EC 3.1.1.4
   4-acetamidobutanoate [extracellular] <=> 4-acetamidobutanoate [cytosol]

2862. Transport of 4- (Trimethylammonio)Butanoate, Sodium Symport (MAR09979), EC 3.1.1.4
   gamma-butyrobetaine [cytosol] + Na+ [cytosol] <=> gamma-butyrobetaine [extracellular] + Na+ [extracellular]

2863. Transport of 4- (Trimethylammonio)Butanoate, Proton Symport (MAR09980), EC 3.1.1.4
   gamma-butyrobetaine [cytosol] + H+ [cytosol] <=> gamma-butyrobetaine [extracellular] + H+ [extracellular]

2864. Transport of 5, 6-Dihydrouracil, Sodium Symport (MAR09983), EC 3.1.1.4
   5,6-Dihydrouracil [cytosol] + Na+ [cytosol] <=> 5,6-Dihydrouracil [extracellular] + Na+ [extracellular]

2865. Transport of 5, 6-Dihydrouracil, Diffusion (MAR09984), EC 3.1.1.4
   5,6-Dihydrouracil [cytosol] <=> 5,6-Dihydrouracil [extracellular]

2866. Transport of 5(S)-HPETE, Active Transport (MAR09986), EC 3.1.1.4
   5(S)-HPETE [cytosol] + ATP [cytosol] + H2O [cytosol] => 5(S)-HPETE [extracellular] + ADP [cytosol] + H+ [cytosol] + Pi [cytosol]
   Evidence: PMID 9831619, 5555776, 23104810

2867. Transport of 5(S)-HPETE, Diffusion (MAR09987), EC 3.1.1.4
   5(S)-HPETE [cytosol] <=> 5(S)-HPETE [extracellular]

2868. D-Arabitol Transport via Diffusion (MAR09990), EC 3.1.1.4
   D-Arabitol [extracellular] <=> D-Arabitol [cytosol]

2869. D-Arabitol Transport in via Proton Symporter (MAR09991), EC 3.1.1.4
   H+ [extracellular] + D-Arabitol [extracellular] <=> H+ [cytosol] + D-Arabitol [cytosol]

2870. Transport of N-Acetyl-L-Glutamate, Diffusion (MAR09993), EC 3.1.1.4
   N-acetyl-L-glutamate [cytosol] <=> N-acetyl-L-glutamate [extracellular]

2871. Intra-Cellular Transport of Acetyl-Glycine (MAR09994), EC 3.1.1.4
   Acetyl-Glycine [mitochondria] <=> Acetyl-Glycine [cytosol]
   Evidence: PMID 24816252

2872. Extracellular Transport of Acetyl-Glycine (MAR09995), EC 3.1.1.4
   Acetyl-Glycine [cytosol] <=> Acetyl-Glycine [extracellular]
   Evidence: PMID 24816252

2873. Intracellular Transport of Acetyl-Lysine (MAR09997), EC 3.1.1.4
   Acetyl-L-Lysine [mitochondria] <=> Acetyl-L-Lysine [cytosol]

2874. Transport of Acetyl-Lysine, Extracellular (MAR09996), EC 3.1.1.4
   Acetyl-L-Lysine [cytosol] <=> Acetyl-L-Lysine [extracellular]

2875. Diffusion of N(2)-Acetyl-L-Ornithine (MAR09998), EC 3.1.1.4
   N-acetylornithine [cytosol] <=> N-acetylornithine [extracellular]

2876. Intra-Cellular Transport of Acetyl-Threonine (MAR09999), EC 3.1.1.4
   Acetyl-Threonine [mitochondria] <=> Acetyl-Threonine [cytosol]
   Evidence: PMID 24816252

2877. Extracellular Transport of Acetyl-Threonine (MAR10000), EC 3.1.1.4
   Acetyl-Threonine [cytosol] <=> Acetyl-Threonine [extracellular]
   Evidence: PMID 24816252

2878. Transport of adipic acid, Diffusion (MAR10001), EC 3.1.1.4
   adipic acid [cytosol] <=> adipic acid [extracellular]
   Evidence: PMID 20086080, 16829065, 19801636, 10446294

2879. Secretion of 2-hydroxyadipic acid (MAR10002), EC 3.1.1.4
   2-hydroxyadipic acid [cytosol] <=> 2-hydroxyadipic acid [extracellular]

2880. Transport of Allantoin (MAR10003), EC 3.1.1.4
   allantoin [cytosol] <=> allantoin [extracellular]

2881. Transport of S-Adenosyl-L-Methionine, Paracellular Transport (MAR10004), EC 3.1.1.4
   SAM [cytosol] <=> SAM [extracellular]
   Evidence: PMID 15901349

2882. Secretion of 19-Hydroxyandrost-4-Ene-3, 17-Dione (MAR10005), EC 3.1.2.2
   19-Hydroxyandrost-4-Ene-3,17-Dione [cytosol] <=> 19-Hydroxyandrost-4-Ene-3,17-Dione [extracellular]

2883. Transport of Biliverdin (MAR10006), EC 3.1.2.2
   biliverdin [cytosol] + Na+ [cytosol] <=> biliverdin [extracellular] + Na+ [extracellular]

2884. (S)-2-Aminobutanoate (MAR10007), EC 3.1.2.2
   (S)-2-aminobutanoate [cytosol] <=> (S)-2-aminobutanoate [extracellular]

2885. Transport of N-Acetylmethionine, Extracellular (MAR10008), EC 3.1.4.2
   Na+ [cytosol] + N-acetylmethionine [cytosol] <=> Na+ [extracellular] + N-acetylmethionine [extracellular]
   Genes: slc13a3
   Evidence: PMID 15337171, 21554324

2886. Transport of N-Acetylmethionine, Intracellular (MAR10009), EC 3.5.1.17
   N-acetylmethionine [cytosol] <=> N-acetylmethionine [mitochondria]
   Evidence: PMID 15337171, 21554324

2887. Transport of Lithocholate, Intracellular (MAR10012)
   lithocholate [endoplasmic reticulum] <=> lithocholate [cytosol]

2888. Transport of Lithocholate, Active Transport (MAR10010), EC 6.3.2.11
   ATP [cytosol] + H2O [cytosol] + lithocholate [cytosol] => ADP [cytosol] + H+ [cytosol] + lithocholate [extracellular] + Pi [cytosol]
   Genes: abcb11b or abcc3 or abcc12
   Evidence: PMID 19498215

2889. Transport of Lithocholate, Sodium Symport (MAR10011)
   lithocholate [cytosol] + Na+ [cytosol] <=> lithocholate [extracellular] + Na+ [extracellular]
   Genes: slc10a1
   Evidence: PMID 19498215

2890. Transport of Lithocholate, Intracellular (MAR10013)
   lithocholate [peroxisome] <=> lithocholate [cytosol]

2891. Transport of Deoxycholate (MAR10014)
   3alpha,12alpha-dihydroxy-5beta-cholanate [cytosol] + ATP [cytosol] + H2O [cytosol] => 3alpha,12alpha-dihydroxy-5beta-cholanate [extracellular] + ADP [cytosol] + H+ [cytosol] + Pi [cytosol]
   Genes: abcb11b or abcc3 or abcc12

2892. Transport of 13(S)-HPODE, Active (MAR10016)
   13(S)-HPODE [cytosol] + ATP [cytosol] + H2O [cytosol] => 13(S)-HPODE [extracellular] + ADP [cytosol] + H+ [cytosol] + Pi [cytosol]
   Evidence: PMID 9831619, 5555776, 23104810

2893. Transport of 13(S)-HPODE, Diffusion (MAR10017)
   13(S)-HPODE [cytosol] <=> 13(S)-HPODE [extracellular]

2894. Transport of 5(S)-HETE, Active Transport (MAR10018)
   5(S)-HETE [cytosol] + ATP [cytosol] + H2O [cytosol] => 5(S)-HETE [extracellular] + ADP [cytosol] + H+ [cytosol] + Pi [cytosol]
   Evidence: PMID 9831619, 5555776, 23104810

2895. Transport of 5(S)-HETE, Diffusion (MAR10019)
   5(S)-HETE [cytosol] <=> 5(S)-HETE [extracellular]

2896. Transport of Taurodeoxycholate (MAR10020)
   ATP [cytosol] + H2O [cytosol] + taurodeoxycholate [cytosol] => ADP [cytosol] + H+ [cytosol] + Pi [cytosol] + taurodeoxycholate [extracellular]
   Genes: abcb11b or abcc3 or abcc12

2897. transport of biomass (cytosol to extracellular) (MAR10023)
   biomass [cytosol] => biomass [extracellular]

2898. Transport of Prostaglandin A2, Intracellular (MAR10032)
   prostaglandin A2 [mitochondria] <=> prostaglandin A2 [cytosol]

2899. Transport of Prostaglandin A2, Intracellular (MAR10133)
   prostaglandin A2 [endoplasmic reticulum] <=> prostaglandin A2 [cytosol]

2900. acyl-CoA pool transport (Cytosol to Peroxisome) (MAR10040)
   acyl-CoA pool [cytosol] <=> acyl-CoA pool [peroxisome]

2901. TAG-chylomicron pool transport (Cytosol to Extracellular) (MAR10042)
   TAG-chylomicron pool [cytosol] => TAG-chylomicron pool [extracellular]

2902. TAG-chylomicron pool transport (Cytosol to Lysosome) (MAR10043)
   TAG-chylomicron pool [cytosol] <=> TAG-chylomicron pool [lysosome]

2903. 1,2-diacylglycerol-LD-PC pool transport(Cytosol to Golgi apparatus) (MAR10044)
   1,2-diacylglycerol-LD-PC pool [cytosol] <=> 1,2-diacylglycerol-LD-PC pool [Golgi apparatus]

2904. transport of 1,2-diacylglycerol-LD-PC pool (cytosol to nucleus) (MAR10045)
   1,2-diacylglycerol-LD-PC pool [cytosol] <=> 1,2-diacylglycerol-LD-PC pool [nucleus]
   Evidence: PMID 29937227, 32530796
   Note: Lipid with no transporter: the outer nuclear membrane is continuous with the ER and joins the inner nuclear membrane at the nuclear pores, so the lipid reaches the nuclear envelope and inner nuclear membrane by lateral diffusion in this continuous membrane (PMID:29937227, PMID:32530796).

2905. 1,2-diacylglycerol-LD-PC pool transport(Cytosol to Extracellular) (MAR10046)
   1,2-diacylglycerol-LD-PC pool [cytosol] => 1,2-diacylglycerol-LD-PC pool [extracellular]

2906. transport of 1,2-diacylglycerol-LD-PI pool (cytosol to nucleus) (MAR10048)
   1,2-diacylglycerol-LD-PI pool [cytosol] <=> 1,2-diacylglycerol-LD-PI pool [nucleus]
   Evidence: PMID 29937227, 32530796
   Note: Lipid with no transporter: the outer nuclear membrane is continuous with the ER and joins the inner nuclear membrane at the nuclear pores, so the lipid reaches the nuclear envelope and inner nuclear membrane by lateral diffusion in this continuous membrane (PMID:29937227, PMID:32530796).

2907. CDP-diacylglycerol-CL pool transport(Cytosol to Mitochondria) (MAR10049)
   CDP-diacylglycerol-CL pool [cytosol] <=> CDP-diacylglycerol-CL pool [mitochondria]

2908. fatty acid-chylomicron pool transport(Cytosol to Extracellular) (MAR10050)
   fatty acid-chylomicron pool [cytosol] => fatty acid-chylomicron pool [extracellular]

2909. fatty acid-VLDL pool transport(Cytosol to Extracellular) (MAR10051)
   fatty acid-VLDL pool [cytosol] => fatty acid-VLDL pool [extracellular]

2910. phosphatidate-LD-PI pool transport(Cytosol to Mitochondria) (MAR10053)
   phosphatidate-LD-PI pool [cytosol] <=> phosphatidate-LD-PI pool [mitochondria]

2911. phosphatidate-LD-PI pool transport(Cytosol to Endoplasmic reticulum) (MAR10054)
   phosphatidate-LD-PI pool [cytosol] <=> phosphatidate-LD-PI pool [endoplasmic reticulum]

2912. phosphatidate-LD-PI pool transport (Cytosol to Golgi apparatus) (MAR10055)
   phosphatidate-LD-PI pool [cytosol] <=> phosphatidate-LD-PI pool [Golgi apparatus]

2913. phosphatidate-LD-PS pool transport (Cytosol to Endoplasmic reticulum) (MAR10056)
   phosphatidate-LD-PS pool [cytosol] <=> phosphatidate-LD-PS pool [endoplasmic reticulum]

2914. phosphatidate-LD-PS pool transport (Cytosol to Golgi apparatus) (MAR10057)
   phosphatidate-LD-PS pool [cytosol] <=> phosphatidate-LD-PS pool [Golgi apparatus]

2915. protein transport (Cytosol to Endoplasmic reticulum) (MAR10058)
   [protein] [cytosol] <=> [protein] [endoplasmic reticulum]

2916. N-formyl-L-glutamate transport (Cytosol to Extracellular) (MAR10059)
   N-formyl-L-glutamate [cytosol] => N-formyl-L-glutamate [extracellular]

2917. transport of alpha-muricholic acid (cytosol to extracellular) (MAR10073)
   ATP [cytosol] + H2O [cytosol] + alpha-muricholic acid [cytosol] => ADP [cytosol] + H+ [cytosol] + Pi [cytosol] + alpha-muricholic acid [extracellular]
   Genes: abcb11b or abcc3
   Evidence: PMID 2018466, 6861760

2918. transport of beta-muricholic acid (cytosol to extracellular) (MAR10075)
   ATP [cytosol] + H2O [cytosol] + beta-muricholic acid [cytosol] => ADP [cytosol] + H+ [cytosol] + Pi [cytosol] + beta-muricholic acid [extracellular]
   Genes: abcb11b or abcc3
   Evidence: PMID 2018466, 6861760

2919. transport of tauro-alpha-muricholic acid (cytosol to extracellular) (MAR10079)
   ATP [cytosol] + H2O [cytosol] + tauro-alpha-muricholic acid [cytosol] => ADP [cytosol] + H+ [cytosol] + Pi [cytosol] + tauro-alpha-muricholic acid [extracellular]
   Genes: abcb11b or abcc3
   Evidence: PMID 17404808, 19498215

2920. transport of taurodehydrocholic acid (cytosol to extracellular) (MAR10100)
   ATP [cytosol] + H2O [cytosol] + taurodehydrocholic acid [cytosol] => ADP [cytosol] + H+ [cytosol] + Pi [cytosol] + taurodehydrocholic acid [extracellular]
   Genes: abcb11b or abcc3
   Evidence: PMID 17404808, 19498215

2921. transport of glycohyocholic acid (cytosol to extracellular) (MAR10102)
   ATP [cytosol] + H2O [cytosol] + glycohyocholic acid [cytosol] => ADP [cytosol] + H+ [cytosol] + Pi [cytosol] + glycohyocholic acid [extracellular]
   Genes: abcb11b or abcc3
   Evidence: PMID 17404808, 19498215

2922. transport of murideoxycholic acid (cytosol to extracellular) (MAR10104)
   ATP [cytosol] + H2O [cytosol] + murideoxycholic acid [cytosol] => ADP [cytosol] + H+ [cytosol] + Pi [cytosol] + murideoxycholic acid [extracellular]
   Genes: abcb11b or abcc3
   Evidence: PMID 17404808, 19498215

2923. transport of glycodehydrocholic acid (cytosol to extracellular) (MAR10109)
   ATP [cytosol] + H2O [cytosol] + glycodehydrocholic acid [cytosol] => ADP [cytosol] + H+ [cytosol] + Pi [cytosol] + glycodehydrocholic acid [extracellular]
   Genes: abcb11b or abcc3
   Evidence: PMID 17404808, 19498215

2924. transport of tauro-beta-muricholic acid (cytosol to extracellular) (MAR10115)
   ATP [cytosol] + H2O [cytosol] + tauro-beta-muricholic acid [cytosol] => ADP [cytosol] + H+ [cytosol] + Pi [cytosol] + tauro-beta-muricholic acid [extracellular]
   Genes: abcb11b or abcc3
   Evidence: PMID 17404808, 19498215

2925. transport of tauro-omega-muricholic acid (cytosol to extracellular) (MAR10117)
   ATP [cytosol] + H2O [cytosol] + tauro-omega-muricholic acid [cytosol] => ADP [cytosol] + H+ [cytosol] + Pi [cytosol] + tauro-omega-muricholic acid [extracellular]
   Genes: abcb11b or abcc3
   Evidence: PMID 17404808, 19498215